Ribosome 30S subunit in Thalassovita gelatinovora NEB572

Genome GCF_012295595.1 (Alphaproteobacteria); 20 of 21 orthologous groups present.

- RpsA, Ribosomal protein S1 (COG0539): HFZ77_RS15125 (WP_175473927.1, 559 aa)
- RpsB, Ribosomal protein S2 (COG0052): HFZ77_RS02785 (WP_058261161.1, 255 aa)
- RpsC, Ribosomal protein S3 (COG0092): HFZ77_RS15305 (WP_058260874.1, 237 aa)
- RpsD, Ribosomal protein S4 or related protein (COG0522): HFZ77_RS13110 (WP_058262047.1, 206 aa)
- RpsE, Ribosomal protein S5 (COG0098): HFZ77_RS15365 (WP_058260863.1, 191 aa)
- RpsF, Ribosomal protein S6 (COG0360): HFZ77_RS03225 (WP_058261241.1, 118 aa)
- RpsG, Ribosomal protein S7 (COG0049): HFZ77_RS07930 (WP_058262799.1, 156 aa)
- RpsH, Ribosomal protein S8 (COG0096): HFZ77_RS15350 (WP_058260866.1, 130 aa)
- RpsI, Ribosomal protein S9 (COG0103): HFZ77_RS01795 (WP_058260958.1, 162 aa)
- RpsJ, Ribosomal protein S10 (COG0051): HFZ77_RS07915 (WP_058262002.1, 104 aa)
- RpsK, Ribosomal protein S11 (COG0100): HFZ77_RS15415 (WP_058260853.1, 130 aa)
- RpsL, Ribosomal protein S12 (COG0048): HFZ77_RS07935 (WP_005621086.1, 123 aa)
- RpsM, Ribosomal protein S13 (COG0099): HFZ77_RS15410 (WP_058260854.1, 122 aa)
- RpsN, Ribosomal protein S14 (COG0199): HFZ77_RS15345 (WP_058260867.1, 101 aa)
- RpsO, Ribosomal protein S15P/S13E (COG0184): HFZ77_RS10485 (WP_058261394.1, 89 aa)
- RpsP, Ribosomal protein S16 (COG0228): HFZ77_RS14635 (WP_058264067.1, 126 aa)
- RpsQ, Ribosomal protein S17 (COG0186): HFZ77_RS15325 (WP_058260870.1, 76 aa)
- RpsS, Ribosomal protein S19 (COG0185): HFZ77_RS15295 (WP_058260876.1, 92 aa)
- RpsT, Ribosomal protein S20 (COG0268): HFZ77_RS12040 (WP_058262241.1, 87 aa)
- RpsU, Ribosomal protein S21 (COG0828): HFZ77_RS13410 (WP_058263026.1, 68 aa)
Not found in this genome: RpsR (COG0238)
